Tryptophan metabolism - Staphylococcus edaphicus
KEGG pathway seda00380
Organism: Staphylococcus edaphicus (Prokaryotes > Bacteria > Bacilli > Staphylococcus)
Genes are placed on KEGG's reference pathway by orthology. The organism may not use every step.
Class: Metabolism > Amino acid metabolism

## Reactions
- Indole-3-acetaldehyde => Indole-3-acetate. Indole-3-acetaldehyde + NAD+ + H2O <=> Indole-3-acetate + NADH + H+ (R02678, EC 1.2.1.3). Catalysed by aldehyde dehydrogenase (NAD+): MNY58_04085.
- 2-Oxoadipate => Glutaryl-CoA. 2-Oxoadipate + CoA + NAD+ <=> Glutaryl-CoA + CO2 + NADH + H+ (R01933, EC 1.2.1.-). Catalysed by dihydrolipoyl dehydrogenase: lpdA (MNY58_06945), lpdA (MNY58_09105); 2-oxoglutarate dehydrogenase E2 component (dihydrolipoamide succinyltransferase): sucB (MNY58_07415).
- Glutaryl-CoA => Crotonoyl-CoA. Glutaryl-CoA + Electron-transferring flavoprotein <=> Crotonoyl-CoA + Reduced electron-transferring flavoprotein + CO2 (R02488, EC 1.3.8.6). Catalysed by glutaryl-CoA dehydrogenase: MNY58_13340.
- Acetoacetyl-CoA => Acetyl-CoA. 2 Acetyl-CoA <=> CoA + Acetoacetyl-CoA (R00238, EC 2.3.1.9). Catalysed by acetyl-CoA C-acetyltransferase: MNY58_01815, MNY58_11535.
- 5-Hydroxyindoleacetaldehyde => 5-Hydroxyindoleacetate. 5-Hydroxyindoleacetaldehyde + NAD+ + H2O <=> 5-Hydroxyindoleacetate + H+ + NADH (R04903, EC 1.2.1.3). Catalysed by aldehyde dehydrogenase (NAD+): MNY58_04085.
